MapMan bin: Coenzyme metabolism > molybdenum cofactor biosynthesis
Species: Spirodela polyrhiza
Database: MapMan bin assignment (MapMan store resource 545)
Identifier: 7.1
Parent bin: Coenzyme metabolism
Child terms with annotated genes: Coenzyme metabolism > molybdenum cofactor biosynthesis > precursor Z biosynthesis (2); Coenzyme metabolism > molybdenum cofactor biosynthesis > molybdopterin biosynthesis (3); Coenzyme metabolism > molybdenum cofactor biosynthesis > molybdenum ion insertion (1); Coenzyme metabolism > molybdenum cofactor biosynthesis > modification (1)

Coenzyme metabolism > molybdenum cofactor biosynthesis > precursor Z biosynthesis (2):
spipo10g0020100, spipo20g0008900

Coenzyme metabolism > molybdenum cofactor biosynthesis > molybdopterin biosynthesis (3):
spipo0g0157700, spipo13g0018200, spipo25g0006600

Coenzyme metabolism > molybdenum cofactor biosynthesis > molybdenum ion insertion (1):
spipo4g0042900

Coenzyme metabolism > molybdenum cofactor biosynthesis > modification (1):
spipo0g0041400
